Oxidative phosphorylation in Pseudidiomarina salinarum

Class: Energy metabolism. Proteins placed by automatic annotation (unreviewed entries).

Member: cytochrome-c oxidase (EC 7.1.1.9). Genes: IDSA_03830 (A0A094J1A7), IDSA_06950 (A0A094JE47), IDSA_06330 (A0A094L8F1)
  4 Fe(II)-[cytochrome c] + O2 + 8 H(+)(in) = 4 Fe(III)-[cytochrome c] + 2 H2O + 4 H(+)(out) [RHEA:11436]
Other members. Genes: IDSA_03815 (A0A094JH11)
